EMBL GEMs Hymenobacter aerophilus DSM 13606: Exchange and demand reactions
Organism: Hymenobacter aerophilus DSM 13606
152 reactions.

Boundary reactions, extracellular space, both ways: D-Glucose; H2O; Meso-2,6-Diaminoheptanedioate; H+; 2-Oxobutanoate; 2-Phosphoglycolate; L-Leucine; 3-Oxoadipate; 4-Hydroxybenzaldehyde; 4-Hydroxy-benzyl alcohol; Chloride; 6-Phospho-D-gluconate; L-Arabinose; L Arabinitol; Acetaldehyde; Acetate; Choline; N-Acetylneuraminate; 4-Amino-4-deoxy-L-arabinose modified core oligosaccharide lipid A; Phosphate; Adenosine; Inosine; Ammonium; 2-Oxoglutarate; L-Asparagine; L-Cysteine; L-Glutamine; L-Threonine; L-Arginine; Cys-Gly; Maltose; Amylose (n=300 repeat units, alpha-1,4-glc); N-Acetyl-D-glucosamine(anhydrous)N-Acetylmuramic acid; D Arabinose; Fe3+; L-Lysine; Ornithine; L-Aspartate; Arsenite; Arsenate; Potassium; L-Proline; Cellobiose; Methanol; Butyrate (n-C4:0); Benzaldehyde; Benzoate; Calcium; Magnesium; Mn2+; Co2+; Zinc; Formate; Oxalate; CO2; Cu2+; Cu+; O2; L-Glutamate; Cytidine; Deoxyadenosine; Deoxyinosine; Decanoate (n-C10:0); Deoxycytidine; Dodecanoate (n-C12:0); Deoxyguanosine; Deoxyribose; Deoxyuridine; D-Galacturonate; Hexadecanoate (n-C16:0); Hexadecenoate (n-C16:1); Octadecanoate (n-C18:0); Octadecenoate (n-C18:1); Tetradecanoate (n-C14:0); Ethanolamine; Ethanol; H2; Fe2+; Sn-Glycero-3-phosphoethanolamine; D-Glucose 6-phosphate; D-Galactose; Beta D-Galactose; Galactitol; Reduced glutathione; D-Gluconate; D-Glucuronate; D-Glyceraldehyde; Glycine betaine; Glycogen (n=1500 repeat units) (glc alpha 1,4/6 glc); Glycogen; Glycerol; 4-Amino-4-deoxy-L-arabinose modified core oligosaccharide lipid A (G. metallireducens, variant 1); 4-Amino-4-deoxy-L-arabinose modified core oligosaccharide lipid A (G. metallireducens, variant 2); Guanosine; Oxidized glutathione; Hydrogen peroxide; Guanine; Hydrogen sulfide; 4-Hydroxyphenylacetate; Hypoxanthine; Hexanoate (n-C6:0); Isobutyrate; L-Isoleucine; Indole; KDO(2)-lipid IV(A); KDO(2)-lipid (A); Laminaribiose; Laminarin (n=30 repeat units, beta -1,3 glc); Maltoheptaose; Maltohexaose; Maltotetraose; Undecaprenyl diphosphate; Nicotinate; NMN; Nitrite; N Ribosylnicotinamide C11H15N2O5; Nitrate; Nitric oxide; Uridine; Octanoate (n-C8:0); Phenylacetic acid; Phthiocerol dimycocerosate A (Mtb); Propionate (n-C3:0); O-Phospho-L-serine; Putrescine; Pyridoxine; Pyruvate; Sulfate; Urate; L-Valine; Raffinose; Spermidine; Urea; Salmochelin-S4-Fe-III; Salmochelin-S4; Shikimate; Sulfite; Sulfur; Sucrose; D-tartrate; Thiamin; Thymidine; Toluene; Thiosulfate; Tetradecenoate (n-C14:1); Undecaprenyl phosphate; Xanthosine; D-Xylose; L-Xylulose.

Boundary reactions, cytosol, leaves the system: 5'-deoxyribose; Heme O; Lipoate (protein bound).